Pathway: Two-component system - Thermaerobacter composti
KEGG pathway tcp02020
Organism: Thermaerobacter composti (Prokaryotes > Bacteria > Clostridia > Thermaerobacter)
Projected from a reference pathway through KEGG orthologs, so not all of it need apply to this organism.
Only part of this genome's gene assignments is listed here.
Class: Environmental Information Processing > Signal transduction

Two-component signal transduction systems enable bacteria to sense, respond, and adapt to changes in their environment or in their intracellular state. Each two-component system consists of a sensor protein-histidine kinase (HK) and a response regulator (RR). In the prototypical two-component pathway, the sensor HK phosphorylates its own conserved His residue in response to a signal(s) in the environment. Subsequently, the phosphoryl group of HK is transferred onto a specific Asp residue on the RR. The activated RR can then effect changes in cellular physiology, often by regulating gene expression. Two-component pathways thus often enable cells to sense and respond to stimuli by inducing changes in transcription.

Interactions and regulation (reference wiring, genes placed by orthology):
- Key: -> activation, -| inhibition, => induced expression, =| repressed expression, --- binding, -+- dissociation, ..> indirect effect, -/- lost interaction, ... state change.
- Orthophosphate is linked to Q5761_08345 [phoR] (relation type not given)
- the complex of Q5761_10875 [cheA] + Q5761_01490 [mcp]/Q5761_10865 [mcp] -> Q5761_04860 [cheY]/Q5761_10860 [cheY]; cheB (phosphorylation)
- cheB -| Q5761_01490 [mcp]/Q5761_10865 [mcp] (demethylation)
- Q5761_10885 [cheR] -> Q5761_01490 [mcp]/Q5761_10865 [mcp] (methylation)

Genes:
- Q5761_06485: malic enzyme-like NAD(P)-binding protein [K00027; EC 1.1.1.38]
- Q5761_03540: cytochrome ubiquinol oxidase subunit I [K00425; EC 7.1.1.7]
- Q5761_03545: cytochrome d ubiquinol oxidase subunit II [K00426; EC 7.1.1.7]
- Q5761_10885: protein-glutamate O-methyltransferase CheR [K00575; EC 2.1.1.80]
- Q5761_01220: acetyl-CoA C-acetyltransferase [K00626; EC 2.3.1.9]
- wecB (Q5761_00635): UDP-N-acetylglucosamine 2-epimerase (non-hydrolyzing) [K01791; EC 5.1.3.14]
- Q5761_02095: glutamine synthetase family protein [K01915; EC 6.3.1.2]
- glnA (Q5761_03000): type I glutamate--ammonia ligase [K01915; EC 6.3.1.2]
- Q5761_09525: TIGR00366 family protein [K02106]
- Q5761_01875: COX15/CtaA family protein [K02259; EC 1.17.99.9]
- cpaB (Q5761_06210): pilus assembly protein CpaB [K02279]
- Q5761_06200: ATPase, T2SS/T4P/T4SS family [K02283; EC 7.4.2.8]
- dnaA (Q5761_00005): chromosomal replication initiator protein [K02313]
- flgM (Q5761_00790): negative regulator of flagellin synthesis FlgM [K02398]
- Q5761_00745: flagellin [K02406]
- Q5761_03055: nucleotide sugar dehydrogenase [K02472; EC 1.1.1.336]
- Q5761_01490: methyl-accepting chemotaxis protein [K03406]
- Q5761_10865: methyl-accepting chemotaxis protein [K03406]
- Q5761_10875: chemotaxis protein CheA [K03407; EC 2.7.13.3]
- cheB (Q5761_10880): chemotaxis-specific protein-glutamate methyltransferase CheB [K03412; EC 3.1.1.61, 3.5.1.44]
- Q5761_04860: response regulator [K03413]
- Q5761_10860: response regulator [K03413]
- Q5761_12215: trypsin-like peptidase domain-containing protein [K04771; EC 3.4.21.107]
- Q5761_08345: ATP-binding protein [K07636; EC 2.7.13.3]
- Q5761_02910: response regulator transcription factor [K07668]
- Q5761_06990: histidine kinase [K07675; EC 2.7.13.3]
- spo0A (Q5761_05725): two-component system, response regulator, stage 0 sporulation protein A [K07699]
- Q5761_11110: histidine kinase [K07704; EC 2.7.13.3]
- Q5761_06225: sensor histidine kinase [K07777; EC 2.7.13.3]
